Glutathione metabolism - Candidatus Protochlamydia amoebophila
KEGG pathway pcu00480
Organism: Candidatus Protochlamydia amoebophila (Prokaryotes > Bacteria > Chlamydiota > Protochlamydia)
Projected from a reference pathway through KEGG orthologs, so not all of it need apply to this organism.
Class: Metabolism > Metabolism of other amino acids

Reactions
Cys-Gly => Glycine + L-Cysteine. Cys-Gly + H2O <=> L-Cysteine + Glycine (R00899, EC 3.4.11.1). Catalysed by leucyl aminopeptidase: PC_RS05325.
R-S-Cysteinylglycine => S-Substituted L-cysteine + Glycine. R-S-Cysteinylglycine + H2O <=> S-Substituted L-cysteine + Glycine (R04951, EC 3.4.11.1). Catalysed by leucyl aminopeptidase: PC_RS05325.
NADP+ => NADPH. Isocitrate + NADP+ <=> 2-Oxoglutarate + CO2 + NADPH + H+ (R00267, EC 1.1.1.42). Catalysed by isocitrate dehydrogenase: PC_RS08550.
NADP+ => NADPH. 6-Phospho-D-gluconate + NADP+ <=> D-Ribulose 5-phosphate + CO2 + NADPH + H+ (R01528, EC 1.1.1.44). Catalysed by 6-phosphogluconate dehydrogenase: PC_RS01540.
NADP+ => NADPH. beta-D-Glucose 6-phosphate + NADP+ <=> D-Glucono-1,5-lactone 6-phosphate + NADPH + H+ (R02736, EC 1.1.1.363, 1.1.1.49). Catalysed by glucose-6-phosphate 1-dehydrogenase: PC_RS03945.
